A KEGG organism pathway
Organism: Myotis daubentonii (Daubenton's bat) (Eukaryotes > Animals > Mammals > Chiroptera)
Projected from a reference pathway through KEGG orthologs, so not all of it need apply to this organism.

[Interactions and regulation (reference wiring, genes placed by orthology)]
- beta-D-Fructose 2,6-bisphosphate activates PFKP/PFKM/PFKL.
- beta-D-Fructose 2,6-bisphosphate inhibits FBP1/FBP2.
- HNF4A induces expression of G6PC1/G6PC3/G6PC2 and PCK1/PCK2.
- LEP activates LEPR.
- MAP3K7 activates PRKAA2 group (PRKAA2, PRKAA1, PRKAB2, PRKAB1, PRKAG1, PRKAG3, PRKAG2) by phosphorylation.
- PRKAA2 group inhibits ELAVL1.
- PRKAA2 group activates PFKFB1 group (PFKFB1, PFKFB2, PFKFB3, PFKFB4), EEF2K, PPARGC1A and the complex of TSC1 + TSC2 by phosphorylation.
- PRKAA2 group inhibits CRTC2, GYS1/GYS2, LIPE, HMGCR, ACACB, ACACA, MTOR/RPTOR/AKT1S1, TBC1D1 and CFTR by phosphorylation.
- PRKAA2 group indirectly activates CD36.
- PRKAA2 group indirectly inhibits SREBF1.
- CRTC2 induces expression of PCK1/PCK2 and PPARGC1A.
- EEF2K inhibits EEF2.
- ELAVL1 activates CCND1 and CCNA1/CCNA2.
- PPARGC1A changes state to PPARGC1A.
- PPARGC1A induces expression of SLC2A4.
- TBC1D1 inhibits RAB2A group (RAB2A, RAB8A, RAB10, RAB11B, RAB14).
- RAB2A group activates SLC2A4.
- SREBF1 induces expression of FASN, ACACA and SCD/SCD5.
- The complex of TSC1 + TSC2 inhibits RHEB/132228163 [RHEB].
- RHEB/132228163 [RHEB] activates MTOR/RPTOR/AKT1S1.
- MTOR/RPTOR/AKT1S1 activates RPS6KB2/132228678 [RPS6KB]/132228679 [RPS6KB] and PPARG.
- MTOR/RPTOR/AKT1S1 inhibits EIF4EBP1 and ULK1.
- CREB1 group (CREB1, CREB3, CREB3L4, CREB3L3, CREB3L1, CREB3L2, CREB5) binds CRTC2.
- ADIPOQ activates ADIPOR1/ADIPOR2/132230666 [ADIPOR].
- ADIPOR1/ADIPOR2/132230666 [ADIPOR] indirectly activates Calcium cation.
- Calcium cation activates CAMKK2.
- CAMKK2 activates PRKAA2 group by phosphorylation.
- ADRA1A indirectly activates PRKAA2 group.
- The complex of STRADA/STRADB/132216127 [STRADB] + CAB39L/CAB39 + STK11 activates PRKAA2 group by phosphorylation.
- NAD+ activates SIRT1.
- FOXO1/FOXO3 changes state to FOXO1/FOXO3.
- CIDEA inhibits PRKAA2 group.
- Malonyl-CoA inhibits CPT1A/CPT1B/CPT1C.
- IGF1 activates IGF1R.
- IGF1R activates IRS1/IRS2/IRS4.
- IRS1/IRS2/IRS4 activates PIK3CB group (PIK3CB, PIK3CA, PIK3CD, PIK3R3, PIK3R1, PIK3R2).
- PIK3CB group activates Phosphatidylinositol-3,4,5-trisphosphate.
- Phosphatidylinositol-3,4,5-trisphosphate activates PDPK1.
- PDPK1 activates AKT2 group (AKT2, AKT3, AKT1, 132234607 [AKT]) by phosphorylation.
- AKT2 group inhibits the complex of TSC1 + TSC2.
- INS group (INS, 132241847 [INS], 132241978 [INS], 132241979 [INS], 132242351 [INS], 132242352 [INS]) activates INSR.
- INSR activates IRS1/IRS2/IRS4.

[Genes]
- HMGCR (132233518): hydroxymethylglutaryl-CoA reductase (NADPH) [K00021; EC 1.1.1.34]
- SCD (132214234): stearoyl-CoA desaturase (Delta-9 desaturase) [K00507; EC 1.14.19.1]
- SCD5 (132217137): stearoyl-CoA desaturase (Delta-9 desaturase) [K00507; EC 1.14.19.1]
- FASN (132219233): fatty acid synthase, animal type [K00665; EC 2.3.1.85]
- GYS1 (132216621): (RefSeq) glycogen [starch] synthase, muscle isoform X1 [K00693; EC 2.4.1.11]
- GYS2 (132227365): (RefSeq) glycogen [starch] synthase, liver [K00693; EC 2.4.1.11]
- PFKP (132215207): (RefSeq) ATP-dependent 6-phosphofructokinase, platelet type isoform X1 [K00850; EC 2.7.1.11]
- PFKM (132227507): (RefSeq) ATP-dependent 6-phosphofructokinase, muscle type [K00850; EC 2.7.1.11]
- PFKL (132229934): (RefSeq) ATP-dependent 6-phosphofructokinase, liver type [K00850; EC 2.7.1.11]
- PIK3CB (132215517): phosphatidylinositol 4,5-bisphosphate 3-kinase catalytic subunit beta isoform isoform X1 [K00922; EC 2.7.1.153]
- PIK3CA (132230128): phosphatidylinositol 4,5-bisphosphate 3-kinase catalytic subunit alpha isoform isoform X1 [K00922; EC 2.7.1.153]
- PIK3CD (132231710): phosphatidylinositol 4,5-bisphosphate 3-kinase catalytic subunit delta isoform isoform X1 [K00922; EC 2.7.1.153]
- G6PC1 (132218687): glucose-6-phosphatase [K01084; EC 3.1.3.9]
- G6PC3 (132218719): glucose-6-phosphatase [K01084; EC 3.1.3.9]
- G6PC2 (132238566): glucose-6-phosphatase [K01084; EC 3.1.3.9]
- PFKFB3 (132215437): 6-phosphofructo-2-kinase / fructose-2,6-biphosphatase 3 [K01103; EC 2.7.1.105, 3.1.3.46]
- PCK1 (132239208): phosphoenolpyruvate carboxykinase (GTP) [K01596; EC 4.1.1.32]
- PCK2 (132240813): phosphoenolpyruvate carboxykinase (GTP) [K01596; EC 4.1.1.32]
- ACACB (132221987): acetyl-CoA carboxylase / biotin carboxylase 2 [K01946; EC 6.4.1.2, 6.3.4.14, 2.1.3.15]
- PIK3R3 (132231240): phosphatidylinositol 3-kinase regulatory subunit gamma isoform X1 [K02649]
- PIK3R1 (132233575): phosphatidylinositol 3-kinase regulatory subunit alpha isoform X1 [K02649]
- PIK3R2 (132234815): phosphatidylinositol 3-kinase regulatory subunit beta [K02649]
- EEF2 (132235188): elongation factor 2 [K03234]
- PPP2R1A (132216103): serine/threonine-protein phosphatase 2A 65 kDa regulatory subunit A alpha isoform [K03456]
- PPP2R1B (132240540): serine/threonine-protein phosphatase 2A 65 kDa regulatory subunit A beta isoform isoform X1 [K03456]
- FBP1 (132211821): fructose-1,6-bisphosphatase I [K03841; EC 3.1.3.11]
- FBP2 (132212723): fructose-1,6-bisphosphatase I [K03841; EC 3.1.3.11]
- ADRA1A (132234689): adrenergic receptor alpha-1A [K04135]
- PPP2R2D (132214434): serine/threonine-protein phosphatase 2A 55 kDa regulatory subunit B delta isoform isoform X1 [K04354]
- 132219896: LOW QUALITY PROTEIN: serine\/threonine-protein phosphatase 2A 55 kDa regulatory subunit B delta isoform-like [K04354]
- PPP2R2C (132221673): protein phosphatase 2, regulatory subunit B, gamma isoform X1 [K04354]
- PPP2R2A (132234697): serine/threonine-protein phosphatase 2A 55 kDa regulatory subunit B alpha isoform isoform X1 [K04354]
- PPP2R2B (132235812): serine/threonine-protein phosphatase 2A 55 kDa regulatory subunit B beta isoform isoform X1 [K04354]
- PPP2CB (132228665): serine/threonine-protein phosphatase 2A catalytic subunit beta isoform isoform X1 [K04382; EC 3.1.3.16]
- PPP2CA (132235650): serine/threonine-protein phosphatase 2A catalytic subunit alpha isoform [K04382; EC 3.1.3.16]
- MAP3K7 (132237065): mitogen-activated protein kinase kinase kinase 7 isoform X1 [K04427; EC 2.7.11.25]
- AKT2 (132216889): RAC-beta serine/threonine-protein kinase [K04456; EC 2.7.11.1]
- AKT3 (132222407): RAC-gamma serine/threonine-protein kinase isoform X1 [K04456; EC 2.7.11.1]
- AKT1 (132228444): LOW QUALITY PROTEIN: RAC-alpha serine/threonine-protein kinase [K04456; EC 2.7.11.1]
- 132234607: RAC serine/threonine-protein kinase [K04456; EC 2.7.11.1]
- CCND1 (132241301): G1/S-specific cyclin-D1 isoform X1 [K04503]
- INS (132241616): insulin [K04526]
- 132241847: insulin [K04526]
- 132241978: insulin [K04526]
- 132241979: insulin [K04526]
- 132242351: insulin [K04526]
- 132242352: insulin [K04526]
- INSR (132234623): insulin receptor isoform X1 [K04527; EC 2.7.10.1]
- 132228678: LOW QUALITY PROTEIN: ribosomal protein S6 kinase beta-2-like [K04688; EC 2.7.11.1]
- 132228679: LOW QUALITY PROTEIN: ribosomal protein S6 kinase beta-2-like [K04688; EC 2.7.11.1]
- RPS6KB2 (132241334): ribosomal protein S6 kinase beta-2 isoform X1 [K04688; EC 2.7.11.1]
- CFTR (132242677): cystic fibrosis transmembrane conductance regulator [K05031; EC 5.6.1.6]
- LEPR (132230975): (RefSeq) leptin receptor isoform X1 [K05062]
- IGF1R (132222850): insulin-like growth factor 1 receptor isoform X1 [K05087; EC 2.7.10.1]
- LEP (132211421): leptin [K05424]
- IGF1 (132227107): insulin-like growth factor I isoform X1 [K05459]
- CREB1 (132238165): cyclic AMP-responsive element-binding protein 1 isoform X1 [K05870]
- CD36 (132243105): platelet glycoprotein 4 [K06259]
- PDPK1 (132232956): LOW QUALITY PROTEIN: 3-phosphoinositide-dependent protein kinase 1 [K06276; EC 2.7.11.1]
- CCNA1 (132228233): cyclin-A [K06627]
- CCNA2 (132234576): cyclin-A [K06627]
- IRS2 (132228536): insulin receptor substrate 2 [K07187]
- LIPE (132216830): hormone-sensitive lipase [K07188; EC 3.1.1.79]
- SLC2A4 (132218091): MFS transporter, SP family, solute carrier family 2 (facilitated glucose transporter), member 4 [K07191]
- SREBF1 (132217910): sterol regulatory element-binding transcription factor 1 [K07197]
- PRKAA2 (132231023): 5'-AMP-activated protein kinase, catalytic alpha subunit [K07198; EC 2.7.11.31]
- PRKAA1 (132233733): 5'-AMP-activated protein kinase, catalytic alpha subunit [K07198; EC 2.7.11.31]
- PRKAB2 (132220925): 5'-AMP-activated protein kinase, regulatory beta subunit [K07199]
- PRKAB1 (132221941): 5'-AMP-activated protein kinase, regulatory beta subunit [K07199]
- PRKAG1 (132227537): 5'-AMP-activated protein kinase, regulatory gamma subunit [K07200]
- PRKAG3 (132238243): 5'-AMP-activated protein kinase, regulatory gamma subunit [K07200]
- PRKAG2 (132242601): 5'-AMP-activated protein kinase, regulatory gamma subunit [K07200]
- FOXO1 (132228314): forkhead box protein O1 [K07201]
- PPARGC1A (132220784): alpha peroxisome proliferator-activated receptor gamma coactivator 1-alpha [K07202]
- MTOR (132231688): serine/threonine-protein kinase mTOR [K07203; EC 2.7.11.1]
- RPTOR (132219190): regulatory associated protein of mTOR [K07204]
- EIF4EBP1 (132228645): (RefSeq) eukaryotic translation initiation factor 4E-binding protein 1 [K07205]
- TSC1 (132212509): tuberous sclerosis 1 [K07206]
- TSC2 (132232932): tuberous sclerosis 2 [K07207]
- 132228163: Ras homolog enriched in brain [K07208]
- RHEB (132242602): Ras homolog enriched in brain [K07208]
- HNF4A (132239926): hepatocyte nuclear factor 4-alpha [K07292]
- ADIPOQ (132230211): adiponectin [K07296]
- ADIPOR1 (132222517): adiponectin receptor [K07297]
- ADIPOR2 (132228091): adiponectin receptor [K07297]
- 132230666: adiponectin receptor [K07297]
- STK11 (132235274): serine/threonine-protein kinase 11 [K07298; EC 2.7.11.1]
- CAMKK2 (132221920): calcium/calmodulin-dependent protein kinase kinase 2 [K07359; EC 2.7.11.17]
- RAB2A (132220161): Ras-related protein Rab-2A [K07877]
- RAB14 (132212316): Ras-related protein Rab-14 [K07881]
- RAB8A (132234880): Ras-related protein Rab-8A [K07901]
- RAB10 (132213569): Ras-related protein Rab-10 [K07903]
- RAB11B (132234679): Ras-related protein Rab-11B [K07905]
- STRADA (132218566): STE20-related kinase adapter protein alpha [K08271]
- CAB39L (132228349): calcium binding protein 39 [K08272]
- CAB39 (132238328): calcium binding protein 39 [K08272]
- EEF2K (132232645): elongation factor 2 kinase [K08292; EC 2.7.11.20]
- PPARG (132215431): peroxisome proliferator-activated receptor gamma isoform X1 [K08530]
- CPT1A (132241309): carnitine O-palmitoyltransferase 1, liver isoform [K08765; EC 2.3.1.21]
- CREB5 (132243073): cyclic AMP-responsive element-binding protein 5 [K09047]
- CREB3 (132212132): cyclic AMP-responsive element-binding protein 3 [K09048]
- CREB3L4 (132220968): cyclic AMP-responsive element-binding protein 3 [K09048]
- CREB3L3 (132235181): cyclic AMP-responsive element-binding protein 3 [K09048]
- CREB3L1 (132241220): cyclic AMP-responsive element-binding protein 3 [K09048]
- CREB3L2 (132242806): cyclic AMP-responsive element-binding protein 3 [K09048]
- FOXO3 (132237018): forkhead box protein O3 [K09408]
- ACACA (132218454): acetyl-CoA carboxylase / biotin carboxylase 1 [K11262; EC 6.4.1.2, 6.3.4.14, 2.1.3.15]
- SIRT1 (132214918): NAD-dependent protein deacetylase sirtuin 1 [K11411; EC 2.3.1.286]
- PPP2R3A (132215534): serine/threonine-protein phosphatase 2A regulatory subunit B'' subunit alpha isoform X1 [K11583]
- PPP2R3B (132225218): serine/threonine-protein phosphatase 2A regulatory subunit B'' subunit beta isoform X1 [K11583]
- PPP2R3C (132241666): serine/threonine-protein phosphatase 2A regulatory subunit B'' subunit gamma isoform X1 [K11583]
- PPP2R5A (132221258): serine/threonine-protein phosphatase 2A 56 kDa regulatory subunit alpha isoform isoform X1 [K11584]
- 132222895: LOW QUALITY PROTEIN: serine\/threonine-protein phosphatase 2A 56 kDa regulatory subunit gamma isoform-like [K11584]
- 132222994: serine\/threonine-protein phosphatase 2A 56 kDa regulatory subunit gamma isoform-like [K11584]
- PPP2R5C (132229944): serine/threonine-protein phosphatase 2A 56 kDa regulatory subunit gamma isoform isoform X1 [K11584]
- PPP2R5E (132233401): serine/threonine-protein phosphatase 2A 56 kDa regulatory subunit epsilon isoform isoform X1 [K11584]
- PPP2R5D (132237309): serine/threonine-protein phosphatase 2A 56 kDa regulatory subunit delta isoform isoform X1 [K11584]
- PPP2R5B (132241449): serine/threonine-protein phosphatase 2A 56 kDa regulatory subunit beta isoform [K11584]
- ELAVL1 (132234669): (RefSeq) ELAV-like protein 1 [K13088]
- IRS1 (132238297): insulin receptor substrate 1 [K16172]
- AKT1S1 (132216220): proline-rich AKT1 substrate 1 [K16184]
- CRTC2 (132220950): CREB-regulated transcription coactivator 2 [K16333]
- IRS4 (132224716): insulin receptor substrate 4 [K17446]
- 132216127: STE20-related kinase adapter protein beta [K17532]
- STRADB (132238128): STE20-related kinase adapter protein beta [K17532]
- TBC1D1 (132220385): TBC1 domain family member 1 [K18341]
- PFKFB1 (132225203): 6-phosphofructo-2-kinase / fructose-2,6-biphosphatase 1 [K19028; EC 2.7.1.105, 3.1.3.46]
- PFKFB2 (132221410): 6-phosphofructo-2-kinase / fructose-2,6-biphosphatase 2 [K19029; EC 2.7.1.105, 3.1.3.46]
- PFKFB4 (132215888): 6-phosphofructo-2-kinase / fructose-2,6-biphosphatase 4 [K19030; EC 2.7.1.105, 3.1.3.46]
- CPT1B (132226830): carnitine O-palmitoyltransferase 1, muscle isoform [K19523; EC 2.3.1.21]
- CPT1C (132216184): carnitine O-palmitoyltransferase 1, brain isoform [K19524; EC 2.3.1.21]
- ULK1 (132222052): serine/threonine-protein kinase ULK1 [K21357; EC 2.7.11.1]
- CIDEA (132239798): cell death activator CIDE-A [K25893]

This pathway is AMPK signaling pathway - Myotis daubentonii (Daubenton's bat).
KEGG pathway mdt04152
Class: Environmental Information Processing > Signal transduction

AMP-activated protein kinase (AMPK) is a serine threonine kinase that is highly conserved through evolution. AMPK system acts as a sensor of cellular energy status. It is activated by increases in the cellular AMP:ATP ratio caused by metabolic stresses that either interfere with ATP production (eg, deprivation for glucose or oxygen) or that accelerate ATP consumption (eg, muscle contraction). Several upstream kinases, including liver kinase B1 (LKB1), calcium/calmodulin kinase kinase-beta (CaMKK beta), and TGF-beta-activated kinase-1 (TAK-1), can activate AMPK by phosphorylating a threonine residue on its catalytic alpha-subunit. Once activated, AMPK leads to a concomitant inhibition of energy-consuming biosynthetic pathways, such as protein, fatty acid and glycogen synthesis, and activation of ATP-producing catabolic pathways, such as fatty acid oxidation and glycolysis.
